A KEGG organism pathway
Organism: Kutzneria sp. CA-103260 (Prokaryotes > Bacteria > Actinomycetota > Kutzneria)
Derived from the reference map by orthology, which does not show that the pathway is active here.

[Interactions and regulation (reference wiring, genes placed by orthology)]
* Vancomycin is linked to JJ691_70630 [vanSAc] (relation type not given).
* JJ691_70630 [vanSAc] activates JJ691_70620 [vanRAc] by phosphorylation.
* JJ691_70620 [vanRAc] induces expression of vanA, vanH, ddlA_1 and JJ691_38060 [vanY]/JJ691_70610 [vanY]/JJ691_88550 [vanY].

[Genes]
* JJ691_70630: two component sensor kinase [K18351; EC 2.7.13.3]
* JJ691_70620: two-component system response regulator [K18352]
* vanA (JJ691_70640): D-alanyl-D-alanine dipeptidase [K08641; EC 3.4.13.22]
* ddl_1 (JJ691_21990): D-alanine--D-alanine ligase [K01921; EC 6.3.2.4]
* ddl_3 (JJ691_31410): D-alanyl-alanine synthetase A [K01921; EC 6.3.2.4]
* ddlA_2 (JJ691_77780): D-alanine--D-alanine ligase [K01921; EC 6.3.2.4]
* alr (JJ691_84720): alanine racemase [K01775; EC 5.1.1.1]
* vanH (JJ691_70660): D-lactate dehydrogenase [K18347; EC 1.1.1.-]
* ddlA_1 (JJ691_70650): D-alanine--D-alanine ligase [K15739; EC 6.1.2.1]
* murF_1 (JJ691_31360): UDP-N-acetylmuramoylalanyl-D-glutamyl-2,6-diaminopimelate--D-alanyl-D-alanine ligase [K01929; EC 6.3.2.10]
* murF_2 (JJ691_94840): UDP-N-acetylmuramoylalanyl-D-glutamyl-2,6-diaminopimelate--D-alanyl-D-alanine ligase [K01929; EC 6.3.2.10]
* mraY (JJ691_94850): phospho-N-acetylmuramoyl-pentapeptide-transferase [K01000; EC 2.7.8.13]
* murG_2 (JJ691_94880): UDP-N-acetylglucosamine-N-acetylmuramyl-(pentapeptide) pyrophosphoryl-undecaprenol N-acetylglucosamine transferase [K02563; EC 2.4.1.227]
* JJ691_38060: D-alanyl-D-alanine carboxypeptidase [K07260; EC 3.4.17.14]
* JJ691_70610: D-alanyl-D-alanine carboxypeptidase [K07260; EC 3.4.17.14]
* JJ691_88550: D-alanyl-D-alanine carboxypeptidase [K07260; EC 3.4.17.14]

The pathway described above: Vancomycin resistance - Kutzneria sp. CA-103260
KEGG pathway kut01502
Class: Human Diseases > Drug resistance: antimicrobial
